KBase model GCF_000477435.1, a genome-scale metabolic model of Candidatus Symbiobacter mobilis CR: subsystems with one or two reactions
The model file names no subsystems; reactions are grouped by the subsystem or pathway that their identifiers have in BiGG, VMH, KEGG or MetaCyc, so a group may be only a fragment of its pathway.

- L-Lysine + H+ -> CO2 + Cadaverine in the cytosol. L-lysine carboxy-lyase (cadaverine-forming) (EC 4.1.1.18), encoded by CENROD_RS01575.
- 2-Oxo-6-aminocaproate -> H2O + H+ + delta1-Piperideine-2-carboxylate in the cytosol. 6-Amino-2-oxohexanoate cyclation, no gene assigned.
Subsystem: Lysine degradation

- H2O + LACT <-> D-Glucose + Galactose in the cytosol. Lactose galactohydrolase (EC 3.2.1.108, 3.2.1.23), encoded by CENROD_RS05465.
- Maltose + Maltohexaose <-> D-Glucose + Maltoheptaose in the cytosol. Amylomaltase (maltohexaose) (EC 2.4.1.25), encoded by CENROD_RS06560.
Subsystem: Alternate Carbon Metabolism

- D-Arabinose5-phosphate <-> D-Ribulose5-phosphate in the cytosol. D-arabinose-5-phosphate aldose-ketose-isomerase (EC 5.3.1.13), encoded by CENROD_RS04820.
Subsystem: superpathway of (Kdo)2-lipid A biosynthesis

- 3 H+ + kdo2-lipid a + ADP-L-glycero-D-manno-heptose <-> ADP + heptosyl-kdo2-lipidA in the cytosol. heptosyltransferase I (LPS core synthesis) (EC 2.4.-.-), encoded by CENROD_RS01185.
- ADP-L-glycero-D-manno-heptose + heptosyl-kdo2-lipidA <-> ADP + heptosyl-heptosyl-kdo2-lipidA in the cytosol. heptosyltransferase II (LPS core synthesis) (EC 2.-.-.-), encoded by CENROD_RS06640.
Subsystem: Lipid A-core biosynthesis (E. coli K-12)

- H2S2O3 + O-Acetyl-L-serine + trdrd -> Acetate + H+ + Sulfite + L-Cysteine + trdox in the cytosol. O3-acetyl-L-serine:thiosulfate 2-amino-2-carboxyethyltransferase (reducing, L-cysteine-forming) (EC 2.5.1.47, 2.5.1.49), encoded by CENROD_RS00515.
Subsystem: Cysteine Metabolism

- ATP + Acetate <-> ADP + Acetylphosphate in the cytosol. ATP:acetate phosphotransferase (EC 2.7.2.1, 2.7.2.15), encoded by CENROD_RS04030.
- Phosphate + Acetyl-CoA <-> CoA + Acetylphosphate in the cytosol. acetyl-CoA:phosphate acetyltransferase (EC 2.3.1.8), encoded by CENROD_RS04035.
Subsystem: Taurine and hypotaurine metabolism

- H2O [cytosol] -> H2O [extracellular space]. H2Ot5, no gene assigned.
Subsystem: Transport, Vacuolar

- S-Dihydroorotate + Menaquinone 8 -> Orotate + Menaquinol 8 in the cytosol. dihydroorotic acid (menaquinone-8) (EC 1.3.3.1), encoded by CENROD_RS04780.
Subsystem: Purine and Pyrimidine Biosynthesis

- UDP-N-acetyl-D-mannosamine + Undecaprenyl diphospho N-acetyl-glucosamine <-> UDP + N-Acetyl-beta-D-mannosaminyl-1,4-N-acetyl-D- glucosaminyldiphosphoundecaprenol in the cytosol. UDP-N-acetyl-D-mannosamine:N-acetyl-beta-D-glucosaminyldiphosphoundecaprenol beta-1,4-N-acetylmannosaminyltransferase (EC 2.4.1.187), encoded by CENROD_RS06130.
Subsystem: poly(ribitol phosphate) wall teichoic acid biosynthesis I (B. subtilis)

- Isopentenyldiphosphate + all-trans-Hexaprenyl diphosphate -> PPi + H+ + all-trans-Heptaprenyl diphosphate in the cytosol. trans-hexaprenyltranstransferase (EC 2.5.1.-, 2.5.1.30), encoded by CENROD_RS03885.
Subsystem: Teichoic acid biosynthesis

- Glycerol-3-phosphate + strcoa -> CoA + 1-octadecanoyl-sn-glycerol 3-phosphate in the cytosol. acyl-CoA:sn-glycerol-3-phosphate 1-O-acyltransferase (EC 2.3.1.15), encoded by CENROD_RS03365 and CENROD_RS06895.
Subsystem: superpathway of phospholipid biosynthesis I (bacteria)

- Sedoheptulose 1,7-bisphosphate <-> Glycerone-phosphate + D-Erythrose4-phosphate in the cytosol. Sedoheptulose 1,7-bisphosphate D-glyceraldehyde-3-phosphate-lyase (EC 4.1.2.-, 4.1.2.13), encoded by CENROD_RS05820.
- D-fructose-6-phosphate + Glyceraldehyde3-phosphate <-> D-Xylulose5-phosphate + D-Erythrose4-phosphate in the cytosol. D-Fructose 6-phosphate:D-glyceraldehyde-3-phosphate glycolaldehyde transferase (EC 2.2.1.1), encoded by CENROD_RS09815.
Subsystem: Carbon fixation in photosynthetic organisms

- ATP + NH3 + Undecaprenyl-diphospho-N-acetylmuramoyl-(N-acetylglucosamine)-L-alanyl-D-glutamyl-L-lysyl-D-alanyl-D-alanine -> ADP + Phosphate + H+ + Undecaprenyl-diphospho-N-acetylmuramoyl-(N-acetylglucosamine)-L-alanyl-D-glutaminyl-L-lysyl-D-alanyl-D-alanine in the cytosol. Undecaprenyl-diphospho-N-acetylmuramoyl-(N-acetylglucosamine)- (EC 6.3.1.2), encoded by CENROD_RS04015.
Subsystem: Peptidoglycan Metabolism

- ATP + D-Tagatose 6-phosphate <-> ADP + H+ + D-Tagatose 1,6-biphosphate in the cytosol. ATP:D-tagatose-6-phosphate 1-phosphotransferase (EC 2.7.1.11, 2.7.1.144, 2.7.1.56), encoded by CENROD_RS03990.
- UDP-glucose <-> UDP-galactose in the cytosol. UDPglucose 4-epimerase (EC 5.1.3.2), encoded by CENROD_RS03770 and CENROD_RS07980 and CENROD_RS02315.
Subsystem: Galactose metabolism

- 2 H+ + 2 O2- -> O2 + H2O2 in the cytosol. Superoxide:superoxide oxidoreductase (EC 1.15.1.1), encoded by CENROD_RS06810.
Subsystem: superoxide radicals degradation

- H2O + GTP -> Formate + H+ + 7,8-Dihydroneopterin 3'-triphosphate in the cytosol. GTP 7,8-8,9-dihydrolase (EC 3.5.4.16), encoded by CENROD_RS03460.
- 1-4-Dihydroxy-2-naphthoate + Farnesylfarnesylgeraniol -> CO2 + PPi + 2-Demethylmenaquinol 8 in the cytosol. 1,4-dihydroxy-2-naphthoate octaprenyltransferase (EC 2.5.1.74), no gene assigned.
Subsystem: superpathway of chorismate metabolism

- H+ + H2CO3 <-> H2O + CO2 in the cytosol. carbonate hydro-lyase (carbon-dioxide-forming) (EC 4.2.1.1), encoded by CENROD_RS12730.
Subsystem: Nitrogen metabolism

- Fumarate + Menaquinol 8 <-> Succinate + Menaquinone 8 in the cytosol. fumarate reductase (EC 1.3.99.1), encoded by CENROD_RS11105 or (CENROD_RS11110 and CENROD_RS11115) or (CENROD_RS11105 and CENROD_RS11100).
- Fumarate + 2-Demethylmenaquinol 8 <-> Succinate + 2-Demethylmenaquinone 8 in the cytosol. fumarate reductase (EC 1.3.99.1), encoded by CENROD_RS11105 or (CENROD_RS11110 and CENROD_RS11115) or (CENROD_RS11105 and CENROD_RS11100).
Subsystem: Citric Acid Cycle

- NADH [cytosol] + 4.5 H+ [cytosol] + Ubiquinone-8 [cytosol] <-> NAD [cytosol] + 3.5 H+ [extracellular space] + Ubiquinol-8 [cytosol]. NADH dehydrogenase (ubiquinone-8 & 3.5 protons) (EC 1.6.5.3), encoded by CENROD_RS07675 and CENROD_RS07685 and CENROD_RS07660 and CENROD_RS07620 and CENROD_RS07680 and CENROD_RS07625 and CENROD_RS07655 and CENROD_RS07630 and CENROD_RS07645 and CENROD_RS07640 and CENROD_RS07650 and CENROD_RS07635 and CENROD_RS07670.
Subsystem: Oxidoreduction of electron transfer metabolites

- Isopentenyldiphosphate + Farnesyldiphosphate -> PPi + H+ + trans,trans,cis-Geranylgeranyl diphosphate in the cytosol. Farnesyl diphosphate:Isopentenyl diphosphate farnesyl cistransferase (EC 2.5.1.-), encoded by CENROD_RS00120.
Subsystem: rubber biosynthesis

- NADH + H+ + Butanal <-> NAD + n-Butanol in the cytosol. rxn02527 (EC 1.1.1.-), encoded by CENROD_RS02855.
Subsystem: Butanoate metabolism

- ADP [cytosol] + Phosphate [cytosol] + 4 H+ [extracellular space] <-> H2O [cytosol] + ATP [cytosol] + 3 H+ [cytosol]. F(1)-ATPase (EC 3.6.3.14, 7.1.2.2), encoded by CENROD_RS07940 and CENROD_RS07935 and CENROD_RS07945 and CENROD_RS07950 and CENROD_RS07930.
Subsystem: ATP biosynthesis

- L-Alanine <-> D-Alanine in the cytosol. alanine racemase (EC 5.1.1.1), encoded by CENROD_RS08455.
- ATP + 2 D-Alanine -> ADP + Phosphate + H+ + Ala-Ala in the cytosol. D-AlanineD-Alanine ligase (ADP-forming) (EC 6.3.2.4), no gene assigned.
Subsystem: D-Alanine metabolism

- Isopentenyldiphosphate + Geranylgeranyl diphosphate -> PPi + H+ + pendp in the cytosol. geranylgeranyl-diphosphate:isopentenyl-diphosphate transtransferase (EC 2.5.1.81), encoded by CENROD_RS03885.
Subsystem: ophiobolin F biosynthesis

- NADP + L-Malate -> NADPH + CO2 + Pyruvate in the cytosol. (S)-Malate:NADP+ oxidoreductase(oxaloacetate-decarboxylating) (EC 1.1.1.40), encoded by CENROD_RS06520.
- H2O + (R)-S-Lactoylglutathione -> GSH + H+ + D-Lactate in the cytosol. (R)-S-Lactoylglutathione hydrolase (EC 3.1.2.6), encoded by CENROD_RS07240.
Subsystem: Pyruvate metabolism

- UDP-N-acetylglucosamine + Undecaprenylphosphate <-> UMP + Undecaprenyl diphospho N-acetyl-glucosamine in the cytosol. UDP-N-acetyl-D-glucosamine:undecaprenyl-phosphate N-acetyl-D-glucosamine phosphotransferase (EC 2.7.8.33), encoded by CENROD_RS00050.
Subsystem: enterobacterial common antigen biosynthesis

- Succinate + Ubiquinone-8 <-> Fumarate + Ubiquinol-8 in the cytosol. fumarate reductase complex (i.e. FRD, involved in anaerobic respiration, repressed in aerobic respiration) (EC 1.3.5.1, 1.3.99.1), encoded by CENROD_RS11105 or (CENROD_RS11110 and CENROD_RS11115) or (CENROD_RS11105 and CENROD_RS11100).
Subsystem: aerobic respiration I (cytochrome c)

- Isopentenyldiphosphate + pendp -> PPi + H+ + all-trans-Hexaprenyl diphosphate in the cytosol. PPTT (EC 2.5.1.-, 2.5.1.33), encoded by CENROD_RS03885.
Subsystem: Quinone Biosynthesis

- H2O + ATP + Selenide <-> Phosphate + AMP + 2 H+ + Selenophosphate in the cytosol. ATP:selenide, water phosphotransferase (EC 2.7.9.3), encoded by CENROD_RS10320.
Subsystem: Selenocompound metabolism

- Fumarate + FADH2 -> FAD + Succinate + H+ in the cytosol. Succinate:(acceptor) oxidoreductase (EC 1.3.99.1), encoded by CENROD_RS11115 or CENROD_RS11110 or (CENROD_RS11105 and CENROD_RS11100).
Subsystem: Carbon fixation pathways in prokaryotes

- NAD + CoA + 2-Oxoglutarate <-> NADH + CO2 + Succinyl-CoA in the cytosol. 2-Oxoglutarate dehydrogenase complex (EC 1.2.1.M9, 1.2.4.2, 1.8.1.4), encoded by CENROD_RS01275 or CENROD_RS01270.
Subsystem: superpathway of cytosolic glycolysis (plants), pyruvate dehydrogenase and TCA cycle

- AMP + Triphosphate <-> ADP + PPi in the cytosol. adenylate kinase (Inorganic triphosphate), encoded by CENROD_RS09940.
Subsystem: Nucleotide Metabolism

- S-Dihydroorotate + Ubiquinone-8 -> Orotate + Ubiquinol-8 in the cytosol. (S)-dihydroorotate:quinone oxidoreductase (EC 1.3.3.1, 1.3.5.2), encoded by CENROD_RS04780.
Subsystem: superpathway of histidine, purine, and pyrimidine biosynthesis

- K+ [extracellular space] <-> K+ [cytosol]. Potassium uptake (EC 1.A.1.-.-), encoded by CENROD_RS08715.
Subsystem: Transport, Outer Membrane Porin

- NADP + H+ + Reducedferredoxin <-> NADPH + Oxidizedferredoxin in the cytosol. Ferredoxin:NADP+ oxidoreductase (EC 1.18.1.2), encoded by CENROD_RS09600.
Subsystem: Respiration

- ATP + Sedoheptulose7-phosphate <-> ADP + H+ + Sedoheptulose 1,7-bisphosphate in the cytosol. ATP:Sedoheptulose 7-phosphate 1-phosphotransferase (EC 2.7.1.11), encoded by CENROD_RS03990.
Subsystem: sedoheptulose bisphosphate bypass

- NAD + Glycerol -> NADH + H+ + D-Glyceraldehyde in the cytosol. Glycerol:NAD+ oxidoreductase (EC 1.1.1.-, 1.1.1.1, 1.1.1.21), no gene assigned.
- H2O + NAD + D-Glyceraldehyde -> NADH + 2 H+ + Glycerate in the cytosol. D-Glyceraldehyde:NAD+ oxidoreductase (EC 1.2.1.3), encoded by CENROD_RS12275.
Subsystem: Glycerolipid metabolism

- 2-Oxoglutarate + L-Phenylalanine <-> L-Glutamate + Phenylpyruvate in the cytosol. L-Phenylalanine:2-oxoglutarate aminotransferase (EC 2.6.1.1, 2.6.1.5, 2.6.1.57), encoded by CENROD_RS03255 or CENROD_RS09240.
Subsystem: Phenylalanine metabolism

- ATP + CoA + Myristic acid -> PPi + AMP + H+ + Myristoyl-CoA in the cytosol. acyl-coenzyme A ligase (EC 6.2.1.3), no gene assigned.
Subsystem: long-chain fatty acid activation

- ATP + Formate + GAR -> ADP + Phosphate + H+ + N-Formyl-GAR in the cytosol. glycinamide ribonucleotide transformylase (EC 2.1.2.-), no gene assigned.
Subsystem: superpathway of purine nucleotides de novo biosynthesis II

- NAD + CoA + 3MOP -> NADH + CO2 + 2-Methylbutyryl-CoA in the cytosol. (S)-3-methyl-2-oxopentanoate:NAD+ 2-oxidoreductase (CoA-methylbutanoylating) (EC 1.2.1.-, 1.2.1.25), no gene assigned.
Subsystem: L-isoleucine degradation I

- 12 NADPH + Acetyl-CoA + 17 H+ + 6 Malonyl-CoA -> 5 H2O + 12 NADP + 7 CoA + 6 CO2 + Myristic acid in the cytosol. b-ketoacyl synthetase (n-C14:0), no gene assigned.
Subsystem: Lipids

- NADPH + NH3 + 2 H+ + tetrahydrodipicolinate -> NADP + meso-2,6-Diaminopimelate in the cytosol. diaminopimelate dehydrogenase, no gene assigned.
Subsystem: Threonine and Lysine Metabolism

- 16 NADPH + 15 H+ + Acetoacetyl-ACP + 7 Malonyl-acyl-carrierprotein- -> 8 H2O + 16 NADP + 7 CO2 + 7 ACP + Octadecanoyl-ACP in the cytosol. Fatty acid biosynthesis (n-C18:0), no gene assigned.
Subsystem: Fatty acid synthesis

- Ca2+ [extracellular space] + H+ [cytosol] -> Ca2+ [cytosol] + H+ [extracellular space]. calcium transport in/out via proton antiporter (EC 2.A.19.-.-), no gene assigned.
Subsystem: Transport, extracellular

- NAD + CoA + 4MOP -> NADH + CO2 + Isovaleryl-CoA in the cytosol. 4-methyl-2-oxopentanoate:NAD+ oxidoreductase (CoA-mehtylpropanoylating) (EC 1.2.1.25), no gene assigned.
Subsystem: L-leucine degradation I

- Pyruvate + L-Aspartate4-semialdehyde -> 2 H2O + H+ + Dihydrodipicolinate in the cytosol. L-Aspartate-4-semialdehyde hydro-lyase (adding pyruvate and cyclizing) (EC 4.2.1.52), no gene assigned.
Subsystem: L-lysine biosynthesis I

- NAD + 2-Isopropylmalate -> NADH + CO2 + 4MOP in the cytosol. 3-isopropylmalate dehydrogenase, no gene assigned.
Subsystem: Valine, leucine, and isoleucine metabolism